Pyruvate fermentation in Intestinirhabdus alba

Class: Fermentation. Proteins placed by automatic annotation (unreviewed entries).

Sub-pathway: formate from pyruvate
Step 1 of 1: formate C-acetyltransferase (EC 2.3.1.54). Genes: pflB (GJV78_10870, A0A6L6ILC4)
  formate + acetyl-CoA = pyruvate + CoA [RHEA:11844]
